Central Metabolism in Methyloprofundus sedimenti WF1
Subsystem of EMBL GEMs Methyloprofundus sedimenti WF1, a genome-scale metabolic model of Methyloprofundus sedimenti WF1. It holds 3 reactions and 3 genes.
The model file names no subsystems; reactions are grouped by the subsystem or pathway that their identifiers have in BiGG, VMH, KEGG or MetaCyc, so a group may be only a fragment of its pathway.

1. Glycerol-3-phosphate dehydrogenase (FAD) (G3PD), EC 1.1.99.5
   FAD + Glycerol 3-phosphate => Dihydroxyacetone phosphate + FADH2  (cytosol)
   Genes: WP_080523547.1

2. Inositol 2-dehydrogenase (INS2D), EC 1.1.1.18
   Myo-Inositol + NAD+ => H+ + NADH + 2-Inosose  (cytosol)
   Genes: WP_080524075.1

3. Pyruvate synthase (POR)
   CoA + Pyruvate + Ferredoxin (oxidized form 4:2) => Acetyl-CoA + CO2 + H+ + Ferredoxin (reduced form 4:2)  (cytosol)
   Genes: WP_080522407.1

Genes: WP_080523547.1, WP_080524075.1, WP_080522407.1